Target: Spata33
Organism: Mus musculus (translated from human by orthology)
Evidence: text mining, prediction, high-throughput screens or automatic expansion of pathway diagrams; not curated as such by hand
Identifier: Q8C624
Protein name: Spermatogenesis-associated protein 33

Text-mined or predicted regulation:
1. Transcription factors without a cited paper, each regulates transcription of Spata33: Ctcf, Hnf4a, Stat1 [PAZAR, DoRothEA confidence D]; Elf1 [ENCODE-proximal]; Elk1 [HOCOMOCO, JASPAR, ReMap, DoRothEA confidence C]